ATP-dependent chromatin remodeling - Chlamydomonas reinhardtii
KEGG pathway cre03082
Organism: Chlamydomonas reinhardtii (Eukaryotes > Plants > Green algae > Chlorophyceae)
The steps and any description are KEGG's general ones. This genome's genes are matched to them by orthology.
Only part of this genome's gene assignments is listed here.
Class: Genetic Information Processing > Chromosome

Genes:
CHLRE_07g341800v5: uncharacterized protein [K02326; EC 2.7.7.7]
CHLRE_09g414050v5: uncharacterized protein [K04499; EC 5.6.2.4]
CHLRE_06g253300v5: uncharacterized protein [K05610; EC 3.4.19.12]
CHLRE_09g387393v5: uncharacterized protein [K06067; EC 3.5.1.98]
CHLRE_16g673150v5: uncharacterized protein [K06067; EC 3.5.1.98]
CHLRE_02g088750v5: uncharacterized protein [K08874]
CHLRE_06g264750v5: uncharacterized protein [K11251]
CHLRE_06g264950v5: uncharacterized protein [K11251]
CHLRE_06g265350v5: uncharacterized protein [K11251]
CHLRE_06g266700v5: uncharacterized protein [K11251]
CHLRE_06g268050v5: uncharacterized protein [K11251]
CHLRE_06g268300v5: uncharacterized protein [K11251]
CHLRE_06g271350v5: uncharacterized protein [K11251]
CHLRE_06g273900v5: uncharacterized protein [K11251]
CHLRE_06g274200v5: uncharacterized protein [K11251]
CHLRE_06g274800v5: uncharacterized protein [K11251]
CHLRE_06g275850v5: uncharacterized protein [K11251]
CHLRE_06g276500v5: uncharacterized protein [K11251]
CHLRE_06g276950v5: uncharacterized protein [K11251]
CHLRE_06g278088v5: uncharacterized protein [K11251]
CHLRE_12g504500v5: uncharacterized protein [K11251]
CHLRE_12g504750v5: uncharacterized protein [K11251]
CHLRE_12g505550v5: uncharacterized protein [K11251]
CHLRE_12g506250v5: uncharacterized protein [K11251]
CHLRE_13g567700v5: uncharacterized protein [K11251]
CHLRE_13g570100v5: uncharacterized protein [K11251]
CHLRE_13g590800v5: uncharacterized protein [K11251]
CHLRE_13g591150v5: uncharacterized protein [K11251]
CHLRE_17g708550v5: uncharacterized protein [K11251]
CHLRE_17g709200v5: uncharacterized protein [K11251]
CHLRE_17g710400v5: uncharacterized protein [K11251]
CHLRE_17g711700v5: uncharacterized protein [K11251]
CHLRE_17g713400v5: uncharacterized protein [K11251]
CHLRE_17g714100v5: uncharacterized protein [K11251]
CHLRE_17g714500v5: uncharacterized protein [K11251]
CHLRE_03g196400v5: uncharacterized protein [K11322]
CHLRE_10g442700v5: uncharacterized protein [K11338; EC 5.6.2.3]
CHLRE_06g249300v5: uncharacterized protein [K11340]
CHLRE_07g328450v5: uncharacterized protein [K11344]
CHLRE_10g448700v5: uncharacterized protein [K11650]
CHLRE_14g618860v5: uncharacterized protein [K11661; EC 5.6.2.-]
